AGORA2 Nigerium massiliense SIT5: Pyrimidine catabolism
Organism: Nigerium massiliense SIT5
12 reactions and 5 genes.
Reactions are grouped by the subsystem they have in other AGORA2 strains.

- cytosine + H2O + H+ => Ammonium + uracil in the cytoplasm. Cytosine Deaminase (EC 3.5.4.1), encoded by BN1187_RS02610.
- dUTP + H2O => dUMP + H+ + Diphosphate in the cytoplasm. DUTP Diphosphatase (EC 3.6.1.-, 3.6.1.23, 3.6.1.9), encoded by BN1187_RS08675.
- dUMP + H2O => Deoxyuridine + phosphate in the cytoplasm. 5-Nucleotidase (dUMP) (EC 3.1.3.5, 3.1.3.89), encoded by BN1187_RS12390.
- 5-Methylcytosine + H2O + H+ => Ammonium + Thymine in the cytoplasm. 5-Methylcytosine aminohydrolase (EC 3.5.4.1), encoded by BN1187_RS02610.
- phosphate + Thymidine <=> 2-Deoxy-D-ribose 1-phosphate + Thymine in the cytoplasm. Thymidine Phosphorylase (EC 2.4.2.2, 2.4.2.4), encoded by BN1187_RS09005.
- H2O + UMP => phosphate + Uridine in the cytoplasm. 5-Nucleotidase (UMP) (EC 3.1.3.5), encoded by BN1187_RS12390.
- dCMP + H2O => Deoxycytidine + phosphate in the cytoplasm. 5-Nucleotidase (dCMP) (EC 3.1.3.5, 3.1.3.89), encoded by BN1187_RS12390.
- Deoxycytidine + H2O + H+ => Deoxyuridine + Ammonium in the cytoplasm. Deoxycytidine Deaminase (EC 3.5.4.5), encoded by BN1187_RS00560.
- CMP + H2O => Cytidine + phosphate in the cytoplasm. 5-Nucleotidase (CMP) (EC 3.1.3.5, 3.1.3.91), encoded by BN1187_RS12390.
- Cytidine + H2O + H+ => Ammonium + Uridine in the cytoplasm. Cytidine Deaminase (EC 3.5.4.5), encoded by BN1187_RS00560.
- cytosine + alpha-D-Ribose 1-phosphate <=> Cytidine + phosphate in the cytoplasm. pyrimidine nucleoside phosphorylase cytosine (EC 2.4.2.2), no gene assigned.
- dTMP + H2O => phosphate + Thymidine in the cytoplasm. 5-Nucleotidase (dTMP) (EC 3.1.3.35, 3.1.3.5, 3.1.3.89), encoded by BN1187_RS12390.

Genes: BN1187_RS02610, BN1187_RS00560, BN1187_RS08675, BN1187_RS12390, BN1187_RS09005